L-arginine biosynthesis in Thiorhodococcus drewsii AZ1

Class: Amino-acid biosynthesis. Proteins placed by automatic annotation (unreviewed entries).

Sub-pathway: N(2)-acetyl-L-ornithine from L-glutamate
Step 1 of 4: amino-acid N-acetyltransferase (EC 2.3.1.1). Genes: argA (ThidrDRAFT_1026, G2DYB4)
  L-glutamate + acetyl-CoA = N-acetyl-L-glutamate + CoA + H(+) [RHEA:24292]
Step 1 of 4: amino-acid N-acetyltransferase (EC 2.3.1.1); glutamate N-acetyltransferase (EC 2.3.1.35). Genes: argJ (ThidrDRAFT_1625, G2E012)
  L-glutamate + acetyl-CoA = N-acetyl-L-glutamate + CoA + H(+) [RHEA:24292]
  N(2)-acetyl-L-ornithine + L-glutamate = N-acetyl-L-glutamate + L-ornithine [RHEA:15349]
Step 2 of 4: acetylglutamate kinase (EC 2.7.2.8). Genes: argB (ThidrDRAFT_2119, G2E1F6)
  N-acetyl-L-glutamate + ATP = N-acetyl-L-glutamyl 5-phosphate + ADP [RHEA:14629]
Step 3 of 4: N-acetyl-gamma-glutamyl-phosphate reductase (EC 1.2.1.38). Genes: argC (ThidrDRAFT_4425, G2E811)
  N-acetyl-L-glutamate 5-semialdehyde + phosphate + NADP(+) = N-acetyl-L-glutamyl 5-phosphate + NADPH + H(+) [RHEA:21588]
Step 4 of 4: acetylornithine transaminase (EC 2.6.1.11). Genes: argD (ThidrDRAFT_3407, G2E544)
  N(2)-acetyl-L-ornithine + 2-oxoglutarate = N-acetyl-L-glutamate 5-semialdehyde + L-glutamate [RHEA:18049]

Sub-pathway: carbamoyl phosphate from bicarbonate
Step 1 of 1: carbamoyl-phosphate synthase (glutamine-hydrolyzing) (EC 6.3.5.5). Genes: carA (ThidrDRAFT_0862, G2DXF2)
  hydrogencarbonate + L-glutamine + 2 ATP + H2O = carbamoyl phosphate + L-glutamate + 2 ADP + phosphate + 2 H(+) [RHEA:18633]
  L-glutamine + H2O = L-glutamate + NH4(+) [RHEA:15889]
Step 1 of 1: carbamoyl-phosphate synthase (glutamine-hydrolyzing) (EC 6.3.5.5); carbamoyl-phosphate synthase (ammonia) (EC 6.3.4.16). Genes: carB (ThidrDRAFT_0861, G2DXF1)
  hydrogencarbonate + L-glutamine + 2 ATP + H2O = carbamoyl phosphate + L-glutamate + 2 ADP + phosphate + 2 H(+) [RHEA:18633]
  hydrogencarbonate + NH4(+) + 2 ATP = carbamoyl phosphate + 2 ADP + phosphate + 2 H(+) [RHEA:18029]

Sub-pathway: L-arginine from L-ornithine and carbamoyl phosphate
Step 2 of 3: argininosuccinate synthase (EC 6.3.4.5). Genes: argG (ThidrDRAFT_3376, G2E513)
  L-citrulline + L-aspartate + ATP = 2-(N(omega)-L-arginino)succinate + AMP + diphosphate + H(+) [RHEA:10932]
Step 3 of 3: argininosuccinate lyase (EC 4.3.2.1). Genes: argH (ThidrDRAFT_2246, G2E1T3)
  2-(N(omega)-L-arginino)succinate = fumarate + L-arginine [RHEA:24020]
